Chlorella Ohadii GEM (fayazsoleymani/c_ohadii_GEM): D-myo-inositol (1,4,5,6)-tetrakisphosphate biosynthesis
Organism: Chlorella ohadii
3 reactions and 2 genes.
The model file names no subsystems; reactions are grouped by the subsystem or pathway that their identifiers have in BiGG, VMH, KEGG or MetaCyc, so a group may be only a fragment of its pathway.

1. myo-inositol-1,4,5,6-tetrakrisphosphate 3-kinase;myo-inositol (1,4,5,6)-tetrakisphosphate 3-phosphatase;myo-inositol-1,4,5,6-tetratrisphosphate 3-kinase;inositol-1,4,5,6-tetrakisphosphate 3-kinase, EC 2.7.1.151
   D-myo-inositol (1,4,5,6)-tetrakisphosphate [cytoplasm] + ATP [cytoplasm] + 2.32589e-05 prot_KAI7837626.1 [0] -> D-myo-inositol 1,3,4,5,6-pentakisphosphate [cytoplasm] + H+ [cytoplasm] + ADP [cytoplasm]
   Genes: KAI7844711.1

2. inositol 1,3,4-triphosphate 6 kinase;Ins(1,3,4)P3 6-kinase, EC 2.7.1.159
   ATP [cytoplasm] + D-myo-inositol (1,3,4)-trisphosphate [cytoplasm] + 3.03341e-05 prot_KAI7845135.1 [0] -> D-myo-inositol (1,3,4,6)-tetrakisphosphate [cytoplasm] + H+ [cytoplasm] + ADP [cytoplasm]
   Genes: KAI7837952.1

3. inositol 1,3,4,6-tetrakisphosphate 5-kinase;inositol-1,3,4,6-tetrakis phosphate 5-kinase;myo-inositol-1,3,4,6-tetrakisphosphate 5-kinase;myo-inositol-1,3,4,-tetrakisphosphate 5-kinase, EC 2.7.1.140
   D-myo-inositol (1,3,4,6)-tetrakisphosphate [cytoplasm] + ATP [cytoplasm] + 2.39617e-05 prot_KAI7839639.1 [0] -> D-myo-inositol 1,3,4,5,6-pentakisphosphate [cytoplasm] + H+ [cytoplasm] + ADP [cytoplasm]
   Genes: KAI7844711.1